Photosynthesis > calvin cycle > transketolase
Cenchrus purpureus, MapMan bin assignment (PLAZA 5.0)

Identifier: 1.2.7
Parent bin: Photosynthesis > calvin cycle

Genes assigned to this bin (6):
GWHGAORA030958 GWHGAORA017502 GWHGAORA045448 GWHGAORA053782 GWHGAORA017489 GWHGAORA030928
